Organism: Palleronia aestuarii. Proteins placed by automatic annotation (unreviewed entries).

Other members. Genes: LX81_03660 (A0A2W7MXJ6)

Pathway: urate degradation (purine metabolism) in Palleronia aestuarii.
